L-tryptophan biosynthesis in Desulfurococcus amylolyticus DSM 16532

Class: Amino-acid biosynthesis. Proteins placed by automatic annotation (unreviewed entries).

Sub-pathway: L-tryptophan from chorismate
Step 5 of 5: tryptophan synthase (EC 4.2.1.20). Genes: trpB (Desfe_0761, I3XRT4)
  (1S,2R)-1-C-(indol-3-yl)glycerol 3-phosphate + L-serine = D-glyceraldehyde 3-phosphate + L-tryptophan + H2O [RHEA:10532]
